One subsystem of AGORA2 Paeniclostridium sordellii UMC4404, a genome-scale metabolic model of Paeniclostridium sordellii UMC4404, version 2.01: 15 reactions and 20 genes.
Reactions are grouped by the subsystem they have in other AGORA2 strains.

1. UDP-N-Acetylglucosamine Diphosphorylase, EC 2.7.7.23
   N-Acetyl-D-glucosamine 1-phosphate + proton + UTP → Diphosphate + UDP-N-acetyl-alpha-D-glucosamine(2-)  (cytoplasm)
   Genes: Paeniclostridium_sordellii_UMC4404__.RAST.CDS.3485 and Paeniclostridium_sordellii_UMC4404__.RAST.CDS.3485

2. UDP-N-acetylglucosamine 2-epimerase, EC 5.1.3.14
   UDP-N-acetyl-alpha-D-glucosamine(2-) ⇌ UDP-N-acetyl-D-mannosamine  (cytoplasm)
   Genes: Paeniclostridium_sordellii_UMC4404__.RAST.CDS.1681 or Paeniclostridium_sordellii_UMC4404__.RAST.CDS.2208

3. beta-1,4-N-acetylmannosaminyltransferase, EC 2.4.1.187
   UDP-N-acetyl-D-mannosamine + Undecaprenyl diphospho N-acetyl-glucosamine ⇌ N-Acetyl-beta-D-mannosaminyl-1,4-N-acetyl-D- glucosaminyldiphosphoundecaprenol + proton + UDP  (cytoplasm)
   Genes: Paeniclostridium_sordellii_UMC4404__.RAST.CDS.2207

4. UDP-N-acetyl-D-mannosamine oxidoreductase, EC 1.1.1.336
   Water + 2 Nicotinamide adenine dinucleotide + UDP-N-acetyl-D-mannosamine → 3 proton + 2 Nicotinamide adenine dinucleotide - reduced + UDP-N-acetyl-D-mannosaminouronate  (cytoplasm)
   Genes: Paeniclostridium_sordellii_UMC4404__.RAST.CDS.1807

5. UDP-N-acetyl-D-glucosamine 2-epimerase (Hydrolysis), EC 3.2.1.183, 5.1.3.14, 5.1.3.7
   Water + UDP-N-acetyl-alpha-D-glucosamine(2-) ⇌ N-acetyl-D-mannosamine + proton + UDP  (cytoplasm)
   Genes: Paeniclostridium_sordellii_UMC4404__.RAST.CDS.1681 or Paeniclostridium_sordellii_UMC4404__.RAST.CDS.2208

6. N-acetylneuraminate synthase, EC 2.5.1.56, 4.1.3.19
   N-acetyl-D-mannosamine + Water + Phosphoenolpyruvate → N-acetylneuraminate + hydrogenphosphate  (cytoplasm)
   Genes: Paeniclostridium_sordellii_UMC4404__.RAST.CDS.1680

7. N-Acetylneuraminate lyase, EC 4.1.3.3
   N-acetylneuraminate → N-acetyl-D-mannosamine + Pyruvate  (cytoplasm)
   Genes: Paeniclostridium_sordellii_UMC4404__.RAST.CDS.2751

8. N-Acetyl-D-Mannosamine Kinase, EC 2.7.1.60
   N-acetyl-D-mannosamine + ATP → N-acetyl-D-mannosamine 6-phosphate(2-) + ADP + proton  (cytoplasm)
   Genes: Paeniclostridium_sordellii_UMC4404__.RAST.CDS.2748 or Paeniclostridium_sordellii_UMC4404__.RAST.CDS.3168 or Paeniclostridium_sordellii_UMC4404__.RAST.CDS.3157

9. N-acetylmannosamine 6-phosphate epimerase, EC 5.1.3.9
   N-acetyl-D-mannosamine 6-phosphate(2-) ⇌ N-acetyl-D-glucosamine 6-phosphate(2-)  (cytoplasm)
   Genes: Paeniclostridium_sordellii_UMC4404__.RAST.CDS.2752

10. N-Acetylglucosamine-6-Phosphate Deacetylase, EC 3.5.1.25
   N-acetyl-D-glucosamine 6-phosphate(2-) + Water → Acetate + D-Glucosamine 6-phosphate  (cytoplasm)
   Genes: Paeniclostridium_sordellii_UMC4404__.RAST.CDS.105

11. Glucosamine-6-Phosphate Deaminase, EC 3.5.99.6
   D-Glucosamine 6-phosphate + Water → D-Fructose 6-phosphate + Ammonium  (cytoplasm)
   Genes: Paeniclostridium_sordellii_UMC4404__.RAST.CDS.106

12. Glutamine-Fructose-6-Phosphate Transaminase, EC 2.6.1.16
   D-Fructose 6-phosphate + L-glutamine → D-Glucosamine 6-phosphate + L-glutamate  (cytoplasm)
   Genes: Paeniclostridium_sordellii_UMC4404__.RAST.CDS.3080

13. CMP Sialic Acid Synthase, EC 2.7.7.43
   N-acetylneuraminate + CTP → CMP-N-acetyl-beta-neuraminate(2-) + Diphosphate  (cytoplasm)
   Genes: Paeniclostridium_sordellii_UMC4404__.RAST.CDS.1679

14. UDP-N-Acetylglucosamine 4-Epimerase, EC 5.1.3.7
   UDP-N-acetyl-alpha-D-glucosamine(2-) ⇌ UDP-N-acetyl-D-galactosamine(2-)  (cytoplasm)
   Genes: Paeniclostridium_sordellii_UMC4404__.RAST.CDS.2195 or Paeniclostridium_sordellii_UMC4404__.RAST.CDS.1670 or Paeniclostridium_sordellii_UMC4404__.RAST.CDS.1693

15. UDP-N-acetylglucosamine 1-carboxyvinyltransferase (EC 2.5.1.7)
   Phosphoenolpyruvate + UDP-N-acetyl-alpha-D-glucosamine(2-) ⇌ hydrogenphosphate + UDP-N-acetyl-3-O-(1-carboxyvinyl)-D-glucosamine  (cytoplasm)
   Genes: Paeniclostridium_sordellii_UMC4404__.RAST.CDS.2260 or Paeniclostridium_sordellii_UMC4404__.RAST.CDS.3082

Genes: Paeniclostridium_sordellii_UMC4404__.RAST.CDS.1680, Paeniclostridium_sordellii_UMC4404__.RAST.CDS.2751, Paeniclostridium_sordellii_UMC4404__.RAST.CDS.105, Paeniclostridium_sordellii_UMC4404__.RAST.CDS.2752, Paeniclostridium_sordellii_UMC4404__.RAST.CDS.2748, Paeniclostridium_sordellii_UMC4404__.RAST.CDS.3168, Paeniclostridium_sordellii_UMC4404__.RAST.CDS.3157, Paeniclostridium_sordellii_UMC4404__.RAST.CDS.1679, Paeniclostridium_sordellii_UMC4404__.RAST.CDS.106, Paeniclostridium_sordellii_UMC4404__.RAST.CDS.3080, Paeniclostridium_sordellii_UMC4404__.RAST.CDS.2207, Paeniclostridium_sordellii_UMC4404__.RAST.CDS.1807, Paeniclostridium_sordellii_UMC4404__.RAST.CDS.1681, Paeniclostridium_sordellii_UMC4404__.RAST.CDS.2208, Paeniclostridium_sordellii_UMC4404__.RAST.CDS.2195, Paeniclostridium_sordellii_UMC4404__.RAST.CDS.1670, Paeniclostridium_sordellii_UMC4404__.RAST.CDS.1693, Paeniclostridium_sordellii_UMC4404__.RAST.CDS.2260, Paeniclostridium_sordellii_UMC4404__.RAST.CDS.3082, Paeniclostridium_sordellii_UMC4404__.RAST.CDS.3485

Subsystem: Aminosugar metabolism